Organism: Subtercola vilae. Proteins placed by automatic annotation (unreviewed entries).

Sub-pathway: acetyl-CoA from acetate
Step 1 of 2: acetate kinase (EC 2.7.2.1). Genes: ackA (D4765_18210, A0A4T2BFC0)
  acetate + ATP = acetyl phosphate + ADP [RHEA:11352]
Step 2 of 2: phosphate acetyltransferase (EC 2.3.1.8). Genes: D4765_18205 (A0A4T2BGP5)
  acetyl-CoA + phosphate = acetyl phosphate + CoA [RHEA:19521]

Pathway: acetyl-CoA biosynthesis (metabolic intermediate biosynthesis) in Subtercola vilae.
